putrescine biosynthesis II in Chordaria linearis
Subsystem of phaeogem Chordaria linearis, a genome-scale metabolic model of Chordaria linearis. It holds 3 reactions and 3 genes.

- L-arginine + H+ → agmatine + CO2 in the cytosol. L-Arginine carboxy-lyase, encoded by C_linearis_contig8_15696_1.
- H2O + agmatine → ammonium + N-carbamoylputrescine in the cytosol. Agmatine iminohydrolase, encoded by C_linearis_contig96_17017_1.
- 2 H+ + N-carbamoylputrescine + H2O → ammonium + putrescine + CO2 in the cytosol. N-Carbamoylputrescine amidohydrolase, encoded by C_linearis_contig11_1406_1.